Dimethylallyl diphosphate biosynthesis in Peribacillus loiseleuriae

Class: Isoprenoid biosynthesis. Proteins placed by automatic annotation (unreviewed entries).

Sub-pathway: dimethylallyl diphosphate from (2E)-4-hydroxy-3-methylbutenyl diphosphate
Step 1 of 1: 4-hydroxy-3-methylbut-2-enyl diphosphate reductase (EC 1.17.7.4). Genes: ispH (AC625_15950, A0A0K9GW02)
  isopentenyl diphosphate + 2 oxidized [2Fe-2S]-[ferredoxin] + H2O = (2E)-4-hydroxy-3-methylbut-2-enyl diphosphate + 2 reduced [2Fe-2S]-[ferredoxin] + 2 H(+) [RHEA:24488]
  dimethylallyl diphosphate + 2 oxidized [2Fe-2S]-[ferredoxin] + H2O = (2E)-4-hydroxy-3-methylbut-2-enyl diphosphate + 2 reduced [2Fe-2S]-[ferredoxin] + 2 H(+) [RHEA:24825]
